AMP biosynthesis via de novo pathway in Palleronia sediminis

Class: Purine metabolism. Proteins placed by automatic annotation (unreviewed entries).

Sub-pathway: AMP from IMP
Step 1 of 2: adenylosuccinate synthase (EC 6.3.4.4). Genes: purA (E2L08_08135, A0A4R6AEE6)
  IMP + L-aspartate + GTP = N(6)-(1,2-dicarboxyethyl)-AMP + GDP + phosphate + 2 H(+) [RHEA:15753]
Step 2 of 2: adenylosuccinate lyase (EC 4.3.2.2). Genes: E2L08_09755 (A0A4R6A9D3)
  (2S)-2-[5-amino-1-(5-phospho-beta-D-ribosyl)imidazole-4-carboxamido]succinate = 5-amino-1-(5-phospho-beta-D-ribosyl)imidazole-4-carboxamide + fumarate [RHEA:23920]
  N(6)-(1,2-dicarboxyethyl)-AMP = fumarate + AMP [RHEA:16853]
